# TCP9 targets

Organism: Arabidopsis thaliana
Source: PlantRegMap
Method: promoter motif matches that lie in conserved elements or pass the FunTFBS conservation filter

Targets with a functional binding site (FunTFBS) (126):
cpHsc70-1, PAP1, CES, POM1, NCED3, NAC019, WRKY21, AT4G26770, XTH8, ATMG00750, AT3G04732, AT5G18590, AT4G39360, AT1G05860, LFY, MAP65-2, AT5G41774, AT1G33420, BEE1, AT4G35750, AT1G69160, AT1G15800, AT5G41780, AT1G20880, AT3G50340,
TBL11, AT4G39420, KIPK, AT1G06890, AT5G19930, TIR1, TPPH, BME3, CIA2, AT5G24810, AT3G58730, CLE5, AT5G10190, NPSN11, AT1G76460, BT5, AT5G24610, BGAL1, FLA17, AT1G60890, MYA1, AT1G62370, AT2G41770, AT5G04090, STO,
UGT71D1, AT4G08267, AT3G27400, sks5, EXL3, TPPI, CCA1, AT4G35880, AT4G27870, AT5G22315, AT5G19940, HB32, SFC, GLR5, AT2G29670, ERS2, AT4G02800, AT1G18820, CHR42, AT1G79980, BON1, AT5G58160, GolS3, AT3G57880, AT4G38760,
GolS2, ACR9, AT1G49210, AT1G23330, ADC2, AT4G14200, sks3, CCoAOMT1, INT4, HY5, RBP47B, LBD4, NAS4, AT2G21780, NAC3, AT5G56260, BON2, PAB8, AT1G04150, AT1G63640, AT5G14690, SBH2, AAH, AT5G40700, WIP3,
FBH3, ZFN2, AT3G63020, AT2G41830, RDUF1, TRM5, KUP3, HA2, CYCA1;2, AT5G20430, AT4G29310, AT5G18130, WRKY39, AT5G14230, PERK15, AT4G14350, bZIP42, CAT8, A/N-InvC, AT1G80130, CESA2, GRF9, MAP65-1, AT1G54385, ZAP1,
SYN4

Targets with a motif in a conserved element (204):
ABCB26, ACHT5, AGO6, AHL18, AHL22, ALDH3I1, ALN, ARF19, ARP5, ASL9, AT1G02660, AT1G04990, AT1G06002, AT1G07280, AT1G09421, AT1G10652, AT1G11920, AT1G12423, AT1G12990, AT1G16790, AT1G18610, AT1G29640, AT1G30440, AT1G45163, AT1G50470,
AT1G55805, AT1G61490, AT1G62301, AT1G67900, AT1G69000, AT1G70600, AT1G71210, AT1G73602, AT1G75070, AT1G79290, AT1G79300, AT1G80831, AT2G07669, AT2G07684, AT2G07738, AT2G07795, AT2G19060, AT2G23020, AT2G23650, AT2G23985, AT2G27385, AT2G27560, AT2G27570, AT2G27590, AT2G28780,
AT2G34340, AT2G35075, AT2G35612, AT2G35880, AT2G36350, AT2G39870, AT2G39950, AT2G41990, AT2G47895, AT3G07180, AT3G07185, AT3G08762, AT3G09720, AT3G09730, AT3G12385, AT3G12390, AT3G12685, AT3G13880, AT3G14067, AT3G21140, AT3G21710, AT3G23171, AT3G27210, AT3G28155, AT3G28460,
AT3G53775, AT3G54804, AT3G56370, AT3G63270, AT4G06534, AT4G08455, AT4G25070, AT4G25260, AT4G27852, AT4G28240, AT4G31441, AT4G32030, AT4G37500, AT4G37895, AT5G02870, AT5G06980, AT5G13100, AT5G13845, AT5G16500, AT5G17233, AT5G18140, AT5G19800, AT5G21020, AT5G24620, AT5G27920,
AT5G41265, AT5G41270, AT5G41670, AT5G41675, AT5G41680, AT5G44283, AT5G48650, AT5G48675, AT5G52815, AT5G52820, AT5G54860, AT5G54865, AT5G55530, AT5G56460, AT5G57885, AT5G61345, AT5G63500, AT5G66950, AT5G67455, ATMG00100, ATMG01120, ATMG01310, AtMYB103, ATN1, atpB,
BEH4, BIM2, CAD5, CESA6, CFIM-25, CLE45, CLE6, CNGC6, COL2, COP1, CRN, CYP707A2, DYL1, EBS1, FLA9, GAMMA CAL1, HB-3, HCEF1, HSFA3, IAA10, IAA12, IAA13, IDD4, KCS12, LSF1,
MAN7, MC6, MC7, MDAR4, MDH, MEF18, MGP3, MIPS1, MIR159a, MIR159b, MIR408, NAC025, NAC044, NACA3, nad4L, NEK4, NGA2, NIMIN-3, NPGR1, NUA, OFP3, PnsL4, PPa5, PSBP-2, RAP2.11,
RAV1, RBP47A, RHA2B, RHD3, RING1A, rpl20, RSH3, RTFL15, SOS5, SPD1, SPL1, SPL12, STOP1, Tic62, TIM9, TIP1;3, TPPJ, TRM9, TUA5, UGT75B2, VHP2;2, WAT1, WIP3, WRKY11, WRKY31,
WRKY74, XLG1, XTH31, ZFP1

Transcription factor gene: AT2G45680
Family: TCP
Product: TCP family transcription factor
